# Photosynthesis > photophosphorylation > photosystem II > LHC-II complex > component LHCb1/2/3

Organism: Utricularia gibba
Source: MapMan bin assignment (PLAZA 5.0)

Genes assigned to this bin (12):
unitig_749.g13709 unitig_578.g16317 unitig_37.g12106 unitig_748.g7655 unitig_26.g10102 unitig_26.g10100 unitig_26.g10098 unitig_26.g10099 unitig_26.g10096 unitig_92.g28152 unitig_32.g11439 unitig_26.g10104

Identifier: 1.1.1.1.1
Parent bin: Photosynthesis > photophosphorylation > photosystem II > LHC-II complex
